ADP-L-glycero-beta-D-manno-heptose biosynthesis in Advenella incenata

Class: Nucleotide-sugar biosynthesis. Proteins placed by automatic annotation (unreviewed entries).

Sub-pathway: ADP-L-glycero-beta-D-manno-heptose from D-glycero-beta-D-manno-heptose 7-phosphate
Step 4 of 4: ADP-glyceromanno-heptose 6-epimerase (EC 5.1.3.20). Genes: hldD (EV681_1915, A0A4Q7VUR5)
  ADP-D-glycero-beta-D-manno-heptose = ADP-L-glycero-beta-D-manno-heptose [RHEA:17577]
